A KEGG organism pathway
Organism: Erwinia pyrifoliae DSM 12163 (Prokaryotes > Bacteria > Enterobacteria > Erwinia)
Derived from the reference map by orthology, which does not show that the pathway is active here.

[Reactions]
O-1-Alk-1-enyl-2-acyl-sn-glycero-3-phosphoethanolamine => 1-(1-Alkenyl)-sn-glycero-3-phosphoethanolamine. O-1-Alk-1-enyl-2-acyl-sn-glycero-3-phosphoethanolamine + H2O <=> 1-(1-Alkenyl)-sn-glycero-3-phosphoethanolamine + Carboxylate (R07379, EC 3.1.1.4). Catalysed by phospholipase A1/A2: pldA (EPYR_00220).
1-Radyl-2-acyl-sn-glycero-3-phosphocholine => 1-Organyl-2-lyso-sn-glycero-3-phosphocholine. 1-Radyl-2-acyl-sn-glycero-3-phosphocholine + H2O <=> 1-Organyl-2-lyso-sn-glycero-3-phosphocholine + Carboxylate (R07387, EC 3.1.1.4). Catalysed by phospholipase A1/A2: pldA.

Name of this pathway: Ether lipid metabolism - Erwinia pyrifoliae DSM 12163
KEGG pathway epr00565
Class: Metabolism > Lipid metabolism
